TRNA-queuosine biosynthesis in Pseudooceanicola marinus

Class: tRNA modification. Proteins placed by automatic annotation (unreviewed entries).

Member: preQ1 synthase (EC 1.7.1.13). Genes: queF (PSM7751_03334, A0A1X6ZYC6)
  7-aminomethyl-7-carbaguanine + 2 NADP(+) = 7-cyano-7-carbaguanine + 2 NADPH + 3 H(+) [RHEA:13409]
Member: tRNA-guanosine(34) preQ1 transglycosylase (EC 2.4.2.29). Genes: tgt (PSM7751_02279, A0A1X6ZCT2)
  7-aminomethyl-7-carbaguanine + guanosine(34) in tRNA = 7-aminomethyl-7-carbaguanosine(34) in tRNA + guanine [RHEA:24104]
Member: S-adenosylmethionine:tRNA ribosyltransferase-isomerase (EC 2.4.99.17). Genes: queA (PSM7751_01043, A0A1X6YQ27)
  7-aminomethyl-7-carbaguanosine(34) in tRNA + S-adenosyl-L-methionine = epoxyqueuosine(34) in tRNA + adenine + L-methionine + 2 H(+) [RHEA:32155]
Member: epoxyqueuosine reductase (EC 1.17.99.6). Genes: queG (PSM7751_03606, A0A1X7A2Z3)
  epoxyqueuosine(34) in tRNA + AH2 = queuosine(34) in tRNA + A + H2O [RHEA:32159]
